Organism: Flavobacterium rakeshii. Proteins placed by automatic annotation (unreviewed entries).

Sub-pathway: chorismate from D-erythrose 4-phosphate and phosphoenolpyruvate
Step 3 of 7: 3-dehydroquinate dehydratase (EC 4.2.1.10). Genes: aroQ (GN157_05770, A0A6N8HB87)
  3-dehydroquinate = 3-dehydroshikimate + H2O [RHEA:21096]
Step 5 of 7: shikimate kinase (EC 2.7.1.71). Genes: aroK (GN157_06715, A0A6N8HED5)
  shikimate + ATP = 3-phosphoshikimate + ADP + H(+) [RHEA:13121]
Step 6 of 7: 3-phosphoshikimate 1-carboxyvinyltransferase (EC 2.5.1.19). Genes: aroA (GN157_02705, A0A6N8H9U7)
  3-phosphoshikimate + phosphoenolpyruvate = 5-O-(1-carboxyvinyl)-3-phosphoshikimate + phosphate [RHEA:21256]
Step 7 of 7: chorismate synthase (EC 4.2.3.5). Genes: aroC (GN157_08750, A0A6N8HDK2)
  5-O-(1-carboxyvinyl)-3-phosphoshikimate = chorismate + phosphate [RHEA:21020]

Pathway: chorismate biosynthesis (metabolic intermediate biosynthesis) in Flavobacterium rakeshii.
